Molybdopterin biosynthesis in Desulfobacter BMAN-1

Genome GCA_028768525.1 (Thermodesulfobacteriota); 11 of 12 orthologous groups present.

- ModA, ABC-type molybdate transport system, periplasmic component (COG0725): HUN04_07060 (WDP89493.1, 322 aa), HUN04_16315 (WDP91176.1, 257 aa)
- ModB, ABC-type molybdate transport system, permease component (COG4149): HUN04_16320 (WDP91177.1, 224 aa)
- ModC, ABC-type molybdate transport system, ATPase component (COG4148): HUN04_16325 (WDP91178.1, 240 aa)
- MoaA, GTP 3',8-cyclase MoaA (COG2896; EC 4.1.99.22): HUN04_07890 (WDP89645.1, 327 aa), HUN04_08410 (WDP89730.1, 289 aa), HUN04_22155 (WDP93370.1, 329 aa)
- MoaC, Molybdenum cofactor biosynthesis enzyme MoaC (COG0315; EC 4.6.1.17): HUN04_09195 (WDP89874.1, 163 aa)
- MoaE, Molybdopterin synthase catalytic subunit MoaE (COG0314; EC 2.8.1.12): HUN04_09200 (WDP89875.1, 119 aa)
- MobA, Molybdopterin-guanine dinucleotide biosynthesis protein A (COG0746; EC 2.7.7.77): HUN04_09205 (WDP89876.1, 212 aa), HUN04_22410 (WDP92324.1, 203 aa)
- MobB, Molybdopterin-guanine dinucleotide biosynthesis adapter protein (COG1763): HUN04_15060 (WDP90941.1, 168 aa), HUN04_16435 (WDP91196.1, 168 aa)
- ThiF, Molybdopterin biosynthesis adenylyltransferase (COG0476; EC 2.7.7.80): HUN04_25200 (WDP93406.1, 248 aa)
- MoeA, Molybdopterin Mo-transferase (COG0303; EC 2.10.1.1): HUN04_17310 (WDP91361.1, 408 aa), HUN04_17315 (WDP91362.1, 644 aa), HUN04_19230 (WDP91721.1, 346 aa), HUN04_22145 (WDP92275.1, 342 aa), HUN04_22150 (WDP92276.1, 407 aa)
- MoaB, Molybdopterin adenylyltransferase MoaB/MogA (COG0521; EC 2.7.7.75): HUN04_09215 (WDP89878.1, 167 aa), HUN04_15065 (WDP90942.1, 345 aa)
Not found in this genome: MoaD (COG1977)
